Reactions with no subsystem in Sphingomonas changbaiensis NBRC 104936
Subsystem of EMBL GEMs Sphingomonas changbaiensis NBRC 104936, a genome-scale metabolic model of Sphingomonas changbaiensis NBRC 104936. It holds 18 reactions and 11 genes.

1. L-alanine dehydrogenase, EC 1.4.1.1
   H+ + Nicotinamide adenine dinucleotide - reduced + Ammonium + Pyruvate → L-Alanine + H2O + Nicotinamide adenine dinucleotide  (cytosol)
   Genes: WP_046347179.1

2. Biomass reaction
   0.000215957 10-Formyltetrahydrofolate + 0.497466 L-Alanine + 0.000215957 S-Adenosyl-L-methionine + 0.286451 L-Arginine + 0.233442 L-Asparagine + 0.233442 L-Aspartate + 52.4155 ATP + 0.00504062 Calcium + 0.00504062 Chloride + 0.000557809 Coenzyme A + 9.68419e-05 Co2+ + 0.129292 CTP + 0.000686609 Cu2+ + 0.0886878 L-Cysteine + 0.0253397 DATP + 0.0261638 DCTP + 0.0261638 DGTP + 0.0253397 DTTP + 0.000215957 Flavin adenine dinucleotide oxidized + 0.00650293 Fe2+ + 0.00756142 Fe3+ + 0.254849 L-Glutamine + 0.254849 L-Glutamate + 0.59329 Glycine + 0.208303 GTP + 47.0666 H2O + 0.0917461 L-Histidine + 0.281354 L-Isoleucine + 0.189029 Potassium + 0.436303 L-Leucine + 0.332324 L-Lysine + 0.148832 L-Methionine + 0.00840103 Magnesium + 0.000215957 5,10-Methylenetetrahydrofolate + 0.000669178 Mn2+ + 9.68419e-05 Menaquinol 8 + 0.00177318 Nicotinamide adenine dinucleotide + 0.000432883 Nicotinamide adenine dinucleotide phosphate + 0.179414 L-Phenylalanine + 0.214074 L-Proline + 0.000215957 Pyridoxal 5'-phosphate + 0.000215957 Riboflavin + 0.208977 L-Serine + 0.004201 Sulfate + 0.000215957 5,6,7,8-Tetrahydrofolate + 0.000215957 Thiamine diphosphate + 0.245675 L-Threonine + 0.0550478 L-Tryptophan + 0.133541 L-Tyrosine + 0.0968419 Undecaprenyl-diphospho-N-acetylmuramoyl-(N-acetylglucosamine)-L-ala-D-glu-meso-2,6-diaminopimeloyl-D-ala-D-ala + 0.139553 UTP + 0.409798 L-Valine + 0.000330231 Zinc → 52.2462 ADP + 52.2462 H+ + 52.242 Phosphate + 0.749462 Diphosphate  (cytosol)

3. 3 hydroxyacyl CoA dehydratase  3 hydroxydodecanoyl CoA
   (S)-3-Hydroxydodecanoyl-CoA ⇌ H2O + Trans Dodec 2 enoyl CoA  (cytosol)

4. NAD(P)H-flavin oxidoreductase, EC 1.5.1.39
   Reduced FMN + Nicotinamide adenine dinucleotide phosphate → FMN + H+ + Nicotinamide adenine dinucleotide phosphate - reduced  (cytosol)
   Genes: WP_046347196.1

5. Glutaredoxin reductase, EC 1.8.4.2
   Glutaredoxin (oxidized) + 2 Reduced glutathione → Glutaredoxin (reduced) + Oxidized glutathione  (cytosol)
   Genes: WP_046346915.1 or WP_046346944.1

6. SCYSSL
   2 Reduced glutathione + S-Sulfo-L-cysteine ⇌ L-Cysteine + Oxidized glutathione + H+ + Sulfite  (cytosol)

7. 3 hydroxyacyl CoA dehydrogenase  acetoacetyl CoA
   Acetoacetyl-CoA + H+ + Nicotinamide adenine dinucleotide - reduced ⇌ Nicotinamide adenine dinucleotide + S 3 Hydroxybutyryl CoA  (cytosol)
   Genes: WP_046349148.1

8. 3 hydroxyacyl CoA dehydratase  3 hydroxybutanoyl CoA
   S 3 Hydroxybutyryl CoA ⇌ Crotonoyl-CoA + H2O  (cytosol)

9. IMP cyclohydrolase, EC 3.5.4.10
   5-Formamido-1-(5-phospho-D-ribosyl)imidazole-4-carboxamide → H2O + IMP  (cytosol)
   Genes: WP_046349062.1

10. 3-ketoacyl-CoA thiolase, EC 2.3.1.9
   3-Oxohexanoyl-CoA + Coenzyme A → Acetyl-CoA + Butanoyl-CoA  (cytosol)
   Genes: WP_046347947.1 or WP_046348638.1

11. Hydroxymethylglutaryl CoA synthase (ir), EC 2.3.3.10
   Acetoacetyl-CoA + Acetyl-CoA + H2O → Coenzyme A + H+ + Hydroxymethylglutaryl CoA  (cytosol)
   Genes: WP_046347624.1

12. 3-ketoacyl-CoA thiolase, EC 2.3.1.9
   3-Oxooctanoyl-CoA + Coenzyme A → Acetyl-CoA + Hexanoyl-CoA (n-C6:0CoA)  (cytosol)
   Genes: WP_046348638.1

13. 3-ketoacyl-CoA thiolase, EC 2.3.1.9
   3-Oxodecanoyl-CoA + Coenzyme A → Acetyl-CoA + Octanoyl-CoA (n-C8:0CoA)  (cytosol)
   Genes: WP_046348638.1

14. 3-ketoacyl-CoA thiolase, EC 2.3.1.9
   3-Oxododecanoyl-CoA + Coenzyme A → Acetyl-CoA + Decanoyl-CoA (n-C10:0CoA)  (cytosol)
   Genes: WP_046348638.1

15. 3-ketoacyl-CoA thiolase, EC 2.3.1.9
   3-Oxotetradecanoyl-CoA + Coenzyme A → Acetyl-CoA + Dodecanoyl-CoA (n-C12:0CoA)  (cytosol)
   Genes: WP_046348638.1

16. 3-ketoacyl-CoA thiolase, EC 2.3.1.9
   3-Oxohexadecanoyl-CoA + Coenzyme A → Acetyl-CoA + Tetradecanoyl-CoA (n-C14:0CoA)  (cytosol)
   Genes: WP_046348638.1

17. Phosphoglycerate kinase
   3-Phospho-D-glyceroyl phosphate + ADP ⇌ 3-Phospho-D-glycerate + ATP  (cytosol)
   Genes: WP_046347818.1

18. Phosphoglycerate mutase, EC 5.4.2.12
   3-Phospho-D-glycerate ⇌ D-Glycerate 2-phosphate  (cytosol)
   Genes: WP_046348345.1